Inositol phosphate metabolism - Virgibacillus salidurans
KEGG pathway vik00562
Organism: Virgibacillus salidurans (Prokaryotes > Bacteria > Bacilli > Virgibacillus)
The steps and any description are KEGG's general ones. This genome's genes are matched to them by orthology.
Class: Metabolism > Carbohydrate metabolism

## Reactions
  1D-myo-Inositol 3-phosphate => myo-Inositol. 1D-myo-Inositol 3-phosphate + H2O <=> myo-Inositol + Orthophosphate (R01187, EC 3.1.3.25). Catalysed by myo-inositol-1(or 4)-monophosphatase: KFZ58_08160.
  Inositol 1-phosphate => myo-Inositol. Inositol 1-phosphate + H2O <=> myo-Inositol + Orthophosphate (R01185, EC 3.1.3.25). Catalysed by myo-inositol-1(or 4)-monophosphatase: KFZ58_08160.
  3-Oxopropanoate => Acetyl-CoA. 3-Oxopropanoate + CoA + NAD+ <=> Acetyl-CoA + CO2 + NADH + H+ (R00705, EC 1.2.1.18, 1.2.1.27). Catalysed by malonate-semialdehyde dehydrogenase (acetylating) / methylmalonate-semialdehyde dehydrogenase: KFZ58_06140, KFZ58_14230, KFZ58_14430.
  3-Oxopropanoate => Acetyl-CoA. 3-Oxopropanoate + CoA + NADP+ <=> Acetyl-CoA + CO2 + NADPH + H+ (R00706, EC 1.2.1.18). Catalysed by malonate-semialdehyde dehydrogenase (acetylating) / methylmalonate-semialdehyde dehydrogenase: KFZ58_06140, KFZ58_14230, KFZ58_14430.
  Glycerone phosphate => D-Glyceraldehyde 3-phosphate. D-Glyceraldehyde 3-phosphate <=> Glycerone phosphate (R01015, EC 5.3.1.1). Catalysed by triosephosphate isomerase (TIM): tpiA (KFZ58_12770).
  myo-Inositol 4-phosphate => myo-Inositol. myo-Inositol 4-phosphate + H2O <=> myo-Inositol + Orthophosphate (R01186, EC 3.1.3.25). Catalysed by myo-inositol-1(or 4)-monophosphatase: KFZ58_08160.
  D-Glucose 6-phosphate <=> 1D-myo-Inositol 3-phosphate (R07324, EC 5.5.1.4). Catalysed by myo-inositol-1-phosphate synthase: KFZ58_15405.
